Pathway: Long-term depression - Piliocolobus tephrosceles (Ugandan red Colobus)
KEGG pathway pteh04730
Organism: Piliocolobus tephrosceles (Ugandan red Colobus) (Eukaryotes > Animals > Mammals > Primates)
Genes are placed on KEGG's reference pathway by orthology. The organism may not use every step.
Class: Organismal Systems > Nervous system

Cerebellar long-term depression (LTD), thought to be a molecular and cellular basis for cerebellar learning, is a process involving a decrease in the synaptic strength between parallel fiber (PF) and Purkinje cells (PCs) induced by the conjunctive activation of PFs and climbing fiber (CF). Multiple signal transduction pathways have been shown to be involved in this process. Activation of PFs terminating on spines in dendritic branchlets leads to glutamate release and activation of both AMPA and mGluRs. Activation of CFs, which make multiple synaptic contacts on proximal dendrites, also via AMPA receptors, opens voltage-gated calcium channels (VGCCs) and causes a generalized influx of calcium. These cellular signals, generated from two different synaptic origins, trigger a cascade of events culminating in a phosphorylation-dependent, long-term reduction in AMPA receptor sensitivity at the PF-PC synapse. This may take place either through receptor internalization and/or through receptor desensitization.

Interactions and regulation (reference wiring, genes placed by orthology)
- Key: -> activation, -| inhibition, => induced expression, =| repressed expression, --- binding, -+- dissociation, ..> indirect effect, -/- lost interaction, ... state change.
- NOS1 is linked to GUCY1A2 group (GUCY1A2, GUCY1A1, GUCY1B1, 111523053 [GUCY1B]) and KRAS/NRAS via Nitric oxide
- KRAS/NRAS -> BRAF/RAF1/ARAF
- BRAF/RAF1/ARAF -> MAP2K1/MAP2K2
- MAP2K1/MAP2K2 -> MAPK3/MAPK1
- MAPK3/MAPK1 -> PLA2G4C group (PLA2G4C, PLA2G4E, PLA2G4B, PLA2G4D, PLA2G4A, 111534477 [PLA2G4], 113224231 [PLA2G4])
- PLA2G4C group is linked to PRKCA/PRKCB/PRKCG via Arachidonate
- PRKCA/PRKCB/PRKCG is linked to CACNA1A via Calcium cation
- CACNA1A is linked to Calcium cation via PRKCA/PRKCB/PRKCG
- GUCY1A2 group is linked to PRKG1/PRKG2 via 3',5'-Cyclic GMP
- PRKG1/PRKG2 -> PPP1R17
- PPP1R17 -| PPP2R1A group (PPP2R1A, PPP2R1B, PPP2CA, PPP2CB)
- PPP2R1A group -| MAP2K1/MAP2K2; MAPK3/MAPK1; PRKCA/PRKCB/PRKCG
- GRID2 is linked to L-Glutamate (relation type not given)
- GRM1 is linked to L-Glutamate (relation type not given)
- GRM1 -> GNA12 group (GNA12, GNAO1, GNAZ, GNAI1, GNAI2, GNAI3, GNAS, GNA13, 111555638 [GNAS]); GNA11/111543374 [GNAQ]
- GNA11/111543374 [GNAQ] -> PLCB3 group (PLCB3, PLCB2, PLCB4, PLCB1)
- PLCB3 group is linked to PRKCA/PRKCB/PRKCG via Diacylglycerol
- PLCB3 group is linked to ITPR1/ITPR2/ITPR3 via D-myo-Inositol 1,4,5-trisphosphate
- GNA12 group -> PLA2G4C group
- GRIA1/GRIA2/GRIA3 is linked to L-Glutamate (relation type not given)
- GRIA1/GRIA2/GRIA3 -> LYN
- LYN -> PRKCA/PRKCB/PRKCG
- RYR1 is linked to Calcium cation and CACNA1A via PRKCA/PRKCB/PRKCG
- CRH -> CRHR1
- CRHR1 -> GNA12 group
- IGF1 -> IGF1R
- IGF1R -> GNA12 group

Genes
- PRKCA (111542503): protein kinase C alpha type isoform X1 [K02677; EC 2.7.11.13]
- PPP2R1A (111530328): serine/threonine-protein phosphatase 2A 65 kDa regulatory subunit A alpha isoform [K03456]
- PPP2R1B (111540119): serine/threonine-protein phosphatase 2A 65 kDa regulatory subunit A beta isoform isoform X1 [K03456]
- CACNA1A (111523866): voltage-dependent P/Q-type calcium channel subunit alpha-1A isoform X1 [K04344]
- GNA12 (111523703): LOW QUALITY PROTEIN: guanine nucleotide-binding protein subunit alpha-12 [K04346]
- BRAF (111521522): serine/threonine-protein kinase B-raf isoform X1 [K04365; EC 2.7.11.1]
- RAF1 (111546904): RAF proto-oncogene serine/threonine-protein kinase isoform X1 [K04366; EC 2.7.11.1]
- MAP2K1 (111548354): dual specificity mitogen-activated protein kinase kinase 1 [K04368; EC 2.7.12.2]
- MAP2K2 (111521954): dual specificity mitogen-activated protein kinase kinase 2 [K04369; EC 2.7.12.2]
- MAPK3 (111525729): mitogen-activated protein kinase 3 isoform X1 [K04371; EC 2.7.11.24]
- MAPK1 (111530673): mitogen-activated protein kinase 1 [K04371; EC 2.7.11.24]
- PPP2CA (111529155): serine/threonine-protein phosphatase 2A catalytic subunit alpha isoform [K04382; EC 3.1.3.16]
- PPP2CB (111544152): serine/threonine-protein phosphatase 2A catalytic subunit beta isoform [K04382; EC 3.1.3.16]
- GNAO1 (111541259): guanine nucleotide-binding protein G(o) subunit alpha isoform X1 [K04534]
- GNAZ (111530540): guanine nucleotide-binding protein G(z) subunit alpha [K04535]
- CRHR1 (111529275): corticotropin-releasing factor receptor 1 isoform X1 [K04578]
- GRM1 (111528139): metabotropic glutamate receptor 1 isoform X1 [K04603]
- GNAI1 (111552452): guanine nucleotide-binding protein G(i) subunit alpha-1 [K04630]
- GNAI2 (111555442): guanine nucleotide-binding protein G(i) subunit alpha-2 [K04630]
- GNAI3 (111556065): guanine nucleotide-binding protein G(i) subunit alpha [K04630]
- GNAS (111555637): guanine nucleotide-binding protein G(s) subunit alpha isoform X6 [K04632]
- 111555638: neuroendocrine secretory protein 55 [K04632]
- 111543374: guanine nucleotide-binding protein G(q) subunit alpha [K04634]
- GNA11 (111520693): guanine nucleotide-binding protein subunit alpha-11 [K04635]
- GNA13 (111542515): guanine nucleotide-binding protein subunit alpha-13 [K04639]
- ITPR1 (111546970): inositol 1,4,5-trisphosphate receptor type 1 isoform X1 [K04958]
- ITPR2 (111540617): inositol 1,4,5-trisphosphate receptor type 2 isoform X1 [K04959]
- ITPR3 (111543148): inositol 1,4,5-trisphosphate receptor type 3 [K04960]
- RYR1 (111554005): ryanodine receptor 1 isoform X1 [K04961]
- IGF1R (111548389): insulin-like growth factor 1 receptor isoform X1 [K05087; EC 2.7.10.1]
- GRIA1 (111552681): glutamate receptor 1 [K05197]
- GRIA2 (111553388): glutamate receptor 2 isoform X2 [K05198]
- GRIA3 (111536046): glutamate receptor 3 isoform X1 [K05199]
- GRID2 (111528680): glutamate receptor ionotropic, delta-2 isoform X1 [K05207]
- CRH (111549267): corticoliberin [K05256]
- IGF1 (111523785): insulin-like growth factor I isoform X1 [K05459]
- LYN (111524867): tyrosine-protein kinase Lyn isoform X1 [K05854; EC 2.7.10.2]
- PLCB3 (111522292): 1-phosphatidylinositol 4,5-bisphosphate phosphodiesterase beta-3 [K05858; EC 3.1.4.11]
- PLCB2 (111524236): 1-phosphatidylinositol 4,5-bisphosphate phosphodiesterase beta-2 isoform X1 [K05858; EC 3.1.4.11]
- PLCB4 (111546451): 1-phosphatidylinositol 4,5-bisphosphate phosphodiesterase beta-4 [K05858; EC 3.1.4.11]
- PLCB1 (111546452): 1-phosphatidylinositol 4,5-bisphosphate phosphodiesterase beta-1 isoform X1 [K05858; EC 3.1.4.11]
- PRKG1 (111551296): cGMP-dependent protein kinase 1 [K07376; EC 2.7.11.12]
- KRAS (111540622): GTPase KRas isoform X1 [K07827]
- NRAS (111549619): GTPase NRas [K07828]
- PPP1R17 (111522208): protein phosphatase 1 regulatory subunit 17 [K08067]
- ARAF (111536410): serine/threonine-protein kinase A-Raf isoform X1 [K08845; EC 2.7.11.1]
- GUCY1A2 (111539983): guanylate cyclase soluble subunit alpha-2 [K12318; EC 4.6.1.2]
- GUCY1A1 (111553321): guanylate cyclase soluble subunit alpha-1 isoform X1 [K12318; EC 4.6.1.2]
- 111523053: LOW QUALITY PROTEIN: guanylate cyclase soluble subunit beta-2-like [K12319; EC 4.6.1.2]
- GUCY1B1 (111553342): guanylate cyclase soluble subunit beta-1 isoform X1 [K12319; EC 4.6.1.2]
- NOS1 (111537519): nitric oxide synthase, brain isoform X1 [K13240; EC 1.14.13.39]
- PLA2G4C (111520161): cytosolic phospholipase A2 gamma [K16342; EC 3.1.1.4]
- PLA2G4E (111531132): cytosolic phospholipase A2 epsilon [K16342; EC 3.1.1.4]
- PLA2G4B (111531141): cytosolic phospholipase A2 beta [K16342; EC 3.1.1.4]
- PLA2G4D (111531158): cytosolic phospholipase A2 delta [K16342; EC 3.1.1.4]
- 111534477: cytosolic phospholipase A2 zeta [K16342; EC 3.1.1.4]
- PLA2G4A (111536920): cytosolic phospholipase A2 isoform X1 [K16342; EC 3.1.1.4]
- 113224231: cytosolic phospholipase A2 zeta [K16342; EC 3.1.1.4]
- PRKG2 (111549391): cGMP-dependent protein kinase 2 isoform X1 [K19477; EC 2.7.11.12]
- PRKCB (111524197): protein kinase C beta type isoform X1 [K19662; EC 2.7.11.13]
- PRKCG (111530493): protein kinase C gamma type isoform X1 [K19663; EC 2.7.11.13]
